# Chromatin organisation > DNA methylation > RNA-directed DNA methylation (RdDM) pathway > endoribonuclease (DCL3)

Organism: Physcomitrium patens
Source: MapMan bin assignment (MapMan store resource 542)

Genes assigned to this bin (1):
- pp3c23_3450v3.1

Identifier: 12.5.1.7
Parent bin: Chromatin organisation > DNA methylation > RNA-directed DNA methylation (RdDM) pathway
